Organism: Rhodobacter viridis. Proteins placed by automatic annotation (unreviewed entries).

Sub-pathway: betaine aldehyde from choline (cytochrome c reductase route)
Step 1 of 1: choline dehydrogenase (EC 1.1.99.1). Genes: C8J30_10565 (A0A318U6P7)
  choline + A = betaine aldehyde + AH2 [RHEA:17433]

Sub-pathway: betaine from betaine aldehyde
Step 1 of 1: betaine-aldehyde dehydrogenase (EC 1.2.1.8). Genes: betB (C8J30_10566, A0A318TYT9)
  betaine aldehyde + NAD(+) + H2O = glycine betaine + NADH + 2 H(+) [RHEA:15305]

Not placed at a step:
Other members. Genes: betI (C8J30_10567, A0A318U255)

Pathway: betaine biosynthesis via choline pathway (amine and polyamine biosynthesis) in Rhodobacter viridis.
